Protein modification > phosphorylation > AGC protein kinase superfamily > protein kinase (MAST)
Helianthus annuus, MapMan bin assignment (PLAZA 5.0)

Identifier: 18.4.6.1
Parent bin: Protein modification > phosphorylation > AGC protein kinase superfamily

Genes assigned to this bin (5):
HanXRQChr05g0142661, HanXRQChr05g0151841, HanXRQChr06g0166001, HanXRQChr08g0223871, HanXRQChr17g0545761
